L-histidine degradation into L-glutamate in Motiliproteus coralliicola

Class: Amino-acid degradation. Proteins placed by automatic annotation (unreviewed entries).

Sub-pathway: N-formimidoyl-L-glutamate from L-histidine
Step 1 of 3: histidine ammonia-lyase (EC 4.3.1.3). Genes: hutH (DV711_09990, A0A369WN03)
  L-histidine = trans-urocanate + NH4(+) [RHEA:21232]
Step 2 of 3: urocanate hydratase (EC 4.2.1.49). Genes: hutU (DV711_09995, A0A369WME3)
  4-imidazolone-5-propanoate = trans-urocanate + H2O [RHEA:13101]
Step 3 of 3: imidazolonepropionase (EC 3.5.2.7). Genes: hutI (DV711_10005, A0A369WR41)
  4-imidazolone-5-propanoate + H2O = N-formimidoyl-L-glutamate [RHEA:23660]

Sub-pathway: L-glutamate from N-formimidoyl-L-glutamate (hydrolase route)
Step 1 of 1: formimidoylglutamase (EC 3.5.3.8). Genes: hutG (DV711_10000, A0A369WNT7)
  N-formimidoyl-L-glutamate + H2O = formamide + L-glutamate [RHEA:22492]
